Pathway: Teichoic acid biosynthesis - Thermoflavifilum sp.
KEGG pathway theo00552
Organism: Thermoflavifilum sp. (Prokaryotes > Bacteria > Bacteroidota > Thermoflavifilum)
Derived from the reference map by orthology, which does not show that the pathway is active here.
Class: Metabolism > Glycan biosynthesis and metabolism

Teichoic acids (TAs) are a class of cell surface glycopolymers found in the cell wall of Gram-positive bacteria. They are anionic polymers consisting of glycerol phosphate (GroP) or ribitol phosphate (RboP) repeat units linked by phosphodiester bonds. There are two types of teichoic acids: wall teichoic acid (WTA), which is attached to peptidoglycan by a disaccharide linkage unit, and lipoteichoic acid (LTA), which is attached to the plasma membrane by the Glc-DAG anchor. The repat units of both WTA and LTA may further be modified by glycosyl residues and/or D-alanine esters, generating structural variations.

## Reactions
di-trans,poly-cis-Undecaprenyl diphosphate => di-trans,poly-cis-Undecaprenyl phosphate. di-trans,poly-cis-Undecaprenyl diphosphate + H2O <=> di-trans,poly-cis-Undecaprenyl phosphate + Orthophosphate (R05627, EC 3.6.1.27). Catalysed by undecaprenyl-diphosphatase: IMW88_06925.
